A KEGG organism pathway
Organism: Microbacterium maritypicum (Prokaryotes > Bacteria > Actinomycetota > Microbacterium)
Genes are placed on KEGG's reference pathway by orthology. The organism may not use every step.

## Reactions
* Propanoyl-CoA <=> Propenoyl-CoA. Propanoyl-CoA + Oxygen <=> Propenoyl-CoA + Hydrogen peroxide (R12356, EC 1.3.3.6). Catalysed by acyl-CoA oxidase: NMQ05_02420.
* Propenoyl-CoA <=> 3-Hydroxypropionyl-CoA. 3-Hydroxypropionyl-CoA <=> Propenoyl-CoA + H2O (R03045, EC 4.2.1.17). Catalysed by enoyl-CoA hydratase: NMQ05_15955.
* 3-Oxopropanoate => Acetyl-CoA. 3-Oxopropanoate + CoA + NAD+ <=> Acetyl-CoA + CO2 + NADH + H+ (R00705, EC 1.2.1.18, 1.2.1.27). Catalysed by malonate-semialdehyde dehydrogenase (acetylating) / methylmalonate-semialdehyde dehydrogenase: NMQ05_13275, NMQ05_15970.
* 3-Oxopropanoate => Acetyl-CoA. 3-Oxopropanoate + CoA + NADP+ <=> Acetyl-CoA + CO2 + NADPH + H+ (R00706, EC 1.2.1.18). Catalysed by malonate-semialdehyde dehydrogenase (acetylating) / methylmalonate-semialdehyde dehydrogenase: NMQ05_13275, NMQ05_15970.
* Propanoyl-CoA => (S)-Methylmalonyl-CoA. ATP + Propanoyl-CoA + HCO3- <=> ADP + Orthophosphate + (S)-Methylmalonyl-CoA (R01859, EC 6.4.1.3). Catalysed by acetyl-CoA/propionyl-CoA/long-chain acyl-CoA carboxylase, biotin carboxylase, biotin carboxyl carrier protein: NMQ05_01935, NMQ05_06350; propionyl-CoA/long-chain acyl-CoA carboxylase carboxyl transferase subunit: NMQ05_06390.
* Oxaloacetate + Propanoyl-CoA <=> 2-Methylcitrate. 2-Methylcitrate + CoA <=> Propanoyl-CoA + Oxaloacetate + H2O (R00931, EC 2.3.3.5). Catalysed by 2-methylcitrate synthase: NMQ05_15980.
* 2-Methylcitrate => (Z)-But-2-ene-1,2,3-tricarboxylate. 2-Methylcitrate <=> (Z)-But-2-ene-1,2,3-tricarboxylate + H2O (R04424, EC 4.2.1.79). Catalysed by 2-methylcitrate dehydratase: NMQ05_15990.
* (Z)-But-2-ene-1,2,3-tricarboxylate <=> (2S,3R)-3-Hydroxybutane-1,2,3-tricarboxylate. (2S,3R)-3-Hydroxybutane-1,2,3-tricarboxylate <=> (Z)-But-2-ene-1,2,3-tricarboxylate + H2O (R04425, EC 4.2.1.99). Catalysed by aconitate hydratase A / 2-methylisocitrate dehydratase: NMQ05_08455.
* (2S,3R)-3-Hydroxybutane-1,2,3-tricarboxylate <=> Succinate. (2S,3R)-3-Hydroxybutane-1,2,3-tricarboxylate <=> Pyruvate + Succinate (R00409, EC 4.1.3.30). Catalysed by isocitrate/methylisocitrate lyase: aceA (NMQ05_14370); methylisocitrate lyase: prpB (NMQ05_15985).
* Propanoyl-CoA <=> Propionyladenylate. Propionyladenylate + CoA <=> AMP + Propanoyl-CoA (R00926, EC 6.2.1.1). Catalysed by acetyl-CoA synthetase: acs (NMQ05_07380), acs (NMQ05_13895), NMQ05_17555.
* Propionyladenylate <=> Propanoate. ATP + Propanoate <=> Diphosphate + Propionyladenylate (R01354, EC 6.2.1.1). Catalysed by acetyl-CoA synthetase: acs, NMQ05_17555.
* Propanoyl phosphate <=> Propanoyl-CoA. Propanoyl-CoA + Orthophosphate <=> Propanoyl phosphate + CoA (R00921, EC 2.3.1.8). Catalysed by phosphate acetyltransferase: pta (NMQ05_14000).
* Thiamin diphosphate + 2-Oxobutanoate => 2-(alpha-Hydroxypropyl)thiamine diphosphate. 2-Oxobutanoate + Thiamin diphosphate <=> 2-(alpha-Hydroxypropyl)thiamine diphosphate + CO2 (R10996, EC 1.2.4.4). Catalysed by 2-oxoisovalerate dehydrogenase E1 component subunit alpha: NMQ05_05845, pdhA (NMQ05_09285), NMQ05_17420; 2-oxoisovalerate dehydrogenase E1 component subunit beta: NMQ05_05840, NMQ05_09280, NMQ05_17415.
* 2-(alpha-Hydroxypropyl)thiamine diphosphate + Enzyme N6-(lipoyl)lysine <=> Enzyme N6-(S-propyldihydrolipoyl)lysine + Thiamin diphosphate (R10997, EC 1.2.4.4). Catalysed by 2-oxoisovalerate dehydrogenase E1 component subunit alpha: NMQ05_05845, pdhA, NMQ05_17420; 2-oxoisovalerate dehydrogenase E1 component subunit beta: NMQ05_05840, NMQ05_09280, NMQ05_17415.
* Enzyme N6-(S-propyldihydrolipoyl)lysine => Enzyme N6-(dihydrolipoyl)lysine + Propanoyl-CoA. Propanoyl-CoA + Enzyme N6-(dihydrolipoyl)lysine <=> CoA + Enzyme N6-(S-propyldihydrolipoyl)lysine (R10998, EC 2.3.1.168). Catalysed by 2-oxoisovalerate dehydrogenase E2 component (dihydrolipoyl transacylase): NMQ05_05835, NMQ05_09275, NMQ05_17410.
* Enzyme N6-(dihydrolipoyl)lysine => Enzyme N6-(lipoyl)lysine. Enzyme N6-(dihydrolipoyl)lysine + NAD+ <=> Enzyme N6-(lipoyl)lysine + NADH + H+ (R07618, EC 1.8.1.4). Catalysed by dihydrolipoyl dehydrogenase: lpdA (NMQ05_07050), lpdA (NMQ05_08365).
* Propanoate <=> Propanoyl phosphate. ATP + Propanoate <=> ADP + Propanoyl phosphate (R01353, EC 2.7.2.1). Catalysed by acetate kinase: NMQ05_13995.
* beta-Alanine <=> 3-Oxopropanoate. beta-Alanine + 2-Oxoglutarate <=> 3-Oxopropanoate + L-Glutamate (R00908, EC 2.6.1.19). Catalysed by 4-aminobutyrate aminotransferase / (S)-3-amino-2-methylpropionate transaminase / 5-aminovalerate transaminase: gabT (NMQ05_14315).
* Acetyl-CoA => Malonyl-CoA. ATP + Acetyl-CoA + HCO3- <=> ADP + Orthophosphate + Malonyl-CoA (R00742, EC 6.4.1.2). Catalysed by acetyl-CoA/propionyl-CoA/long-chain acyl-CoA carboxylase, biotin carboxylase, biotin carboxyl carrier protein: NMQ05_01935, NMQ05_06350.
* (S)-Methylmalonate semialdehyde => Propanoyl-CoA. (S)-Methylmalonate semialdehyde + CoA + NAD+ <=> Propanoyl-CoA + CO2 + NADH + H+ (R00935, EC 1.2.1.27). Catalysed by malonate-semialdehyde dehydrogenase (acetylating) / methylmalonate-semialdehyde dehydrogenase: NMQ05_13275, NMQ05_15970.
* Succinate <=> Succinyl-CoA. ATP + Succinate + CoA <=> ADP + Orthophosphate + Succinyl-CoA (R00405, EC 6.2.1.5). Catalysed by succinyl-CoA synthetase alpha subunit: sucD (NMQ05_05475); succinyl-CoA synthetase beta subunit: sucC (NMQ05_05470).
* 2-Hydroxybutanoic acid <=> 2-Oxobutanoate. 2-Hydroxybutanoic acid + NAD+ <=> 2-Oxobutanoate + NADH + H+ (R01000, EC 1.1.1.27). Catalysed by L-lactate dehydrogenase: NMQ05_08265.

Name of this pathway: Propanoate metabolism - Microbacterium maritypicum
KEGG pathway mliq00640
Class: Metabolism > Carbohydrate metabolism

## Modules complete in this genome
* Methylcitrate cycle (M00982)
